Membrane bioenergetics in Mycobacterium litorale F4
Subsystem of EMBL GEMs Mycobacterium litorale F4, a genome-scale metabolic model of Mycobacterium litorale F4. It holds 3 reactions and 1 gene.
The model file names no subsystems; reactions are grouped by the subsystem or pathway that their identifiers have in BiGG, VMH, KEGG or MetaCyc, so a group may be only a fragment of its pathway.

reaction | equation | compartment | EC | gene rule | PMID
FMNRy: FMN reductase  NADPH dependent | FMN + H+ + NADPH => NADP+ + Flavin mononucleotide reduced | cytosol | - | - | -
NADH4: NADH dehydrogenase  Menaquinone 7  no proton | H+ + NADH + Menaquinone 7 => NAD+ + Menaquinol 7 | cytosol | - | WP_078019378.1 | -
NTR3B: Nitrate reductase | 2 H+ [cytosol] + Nitrate [cytosol] + Menaquinol 7 [cytosol] => H2O [cytosol] + Nitrite [cytosol] + 2 H+ [extracellular space] + Menaquinone 7 [cytosol] | several | - | - | -